One subsystem of EMBL GEMs Lactobacillus silagei JCM 19001 IWT126, a genome-scale metabolic model of Lactobacillus silagei JCM 19001 IWT126: 10 reactions and 12 genes.
The model file names no subsystems; reactions are grouped by the subsystem or pathway that their identifiers have in BiGG, VMH, KEGG or MetaCyc, so a group may be only a fragment of its pathway.

1. Oxoglutarate dehydrogenase (dihydrolipoamide S-succinyltransferase), EC 2.3.1.61
   CoA + S Succinyldihydrolipoamide => Succinyl-CoA + Dihydrolipoamide  (cytosol)
   Genes: WP_054654083.1

2. Fumarase, EC 4.2.1.2
   Fumarate + H2O <=> L-Malate  (cytosol)
   Genes: WP_054655285.1

3. Malate dehydrogenase, EC 1.1.1.37
   L-Malate + NAD+ <=> H+ + NADH + Oxaloacetate  (cytosol)
   Genes: WP_054655597.1 or WP_054656286.1 or WP_089136059.1

4. Citrate synthase, EC 2.3.3.3
   Acetyl-CoA + H2O + Oxaloacetate => Citrate + CoA + H+  (cytosol)
   Genes: WP_089136259.1

5. Aconitase, EC 4.2.1.3
   Citrate <=> Isocitrate  (cytosol)
   Genes: WP_089136258.1

6. Aconitase (half-reaction B, Isocitrate hydro-lyase), EC 4.2.1.3
   Cis-Aconitate + H2O <=> Isocitrate  (cytosol)
   Genes: WP_089136258.1

7. Isocitrate dehydrogenase (NADP), EC 1.1.1.42
   Isocitrate + NADP+ <=> 2-Oxoglutarate + CO2 + NADPH  (cytosol)
   Genes: WP_089136260.1

8. Ferredoxin oxidoreductase
   2-Oxoglutarate + CoA + Ferredoxin (oxidized form 4:2) => CO2 + H+ + Succinyl-CoA + Ferredoxin (reduced form 4:2)  (cytosol)

9. Aconitase (half-reaction A, Citrate hydro-lyase), EC 4.2.1.3
   Citrate <=> Cis-Aconitate + H2O  (cytosol)
   Genes: WP_089136258.1

10. Citrate lyase, EC 4.1.3.6
   Citrate => Acetate + Oxaloacetate  (cytosol)
   Genes: (WP_054653645.1 and WP_054653647.1 and WP_054654303.1) or (WP_054653645.1 and WP_054654301.1 and WP_054654303.1)

Genes: WP_089136258.1, WP_054654083.1, WP_054653645.1, WP_054653647.1, WP_054654303.1, WP_054654301.1, WP_089136259.1, WP_054655285.1, WP_089136260.1, WP_054655597.1, WP_054656286.1, WP_089136059.1

Subsystem: Citric Acid Cycle